Pathway: Biofilm formation - Pseudomonas aeruginosa - Pseudomonas tussilaginis
KEGG pathway ptus02025
Organism: Pseudomonas tussilaginis (Prokaryotes > Bacteria > other Gammaproteobacteria > Pseudomonas)
Projected from a reference pathway through KEGG orthologs, so not all of it need apply to this organism.
Only part of this genome's gene assignments is listed here.
Class: Cellular Processes > Cellular community - prokaryotes

Surface colonization and subsequent biofilm formation and development provide numerous advantages to microorganisms. The main key actors relevant in the regulation of biofilm formation by Pseudomonas aeruginosa include cAMP/Vfr signaling, quorum sensing (QS) systems, Gac/Rsm pathway, and c-di-GMP signaling. cAMP/Vfr signaling regulates the transcription of hundreds of genes encoding diverse virulence factors, including the type 2 secretion system and type 3 secretion system and their associated toxins, type IV pili, and flagella. It is demonstrated that the accumulation of cAMP inhibits the attachment phase of biofilm formation. The QS systems are arranged hierarchically with the las system positively regulating both the rhl and PQS systems. These three QS systems are involved in the regulation of virulence factor production, biofilm maturation, and motility phenotypes. GacS/GacA two-component system is promoting the expression of two small regulatory RNAs, RsmY and RsmZ, which sequester the translational repressor RsmA. Titration of RsmA induces the production of sessile and biofilm determinants, whereas free RsmA leads to a planktonic and more virulent lifestyle. c-di-GMP is a ubiquitous bacterial second messenger. Synthesis and degradation of c-di-GMP is facilitated by diguanylate cyclases (DGC) and phosphodiesterases (PDE). High intracellular levels of c-di-GMP evoke the processes leading to the production of biofilm matrix, while a decrease in its level causes an increase in cell motility and transition into the planktonic forms of growth.

Interactions and regulation (reference wiring, genes placed by orthology)
crp represses expression of fleQ.
csrA represses expression of tssB/tssC/tssH.
3',5'-Cyclic diGMP inhibits fleQ.

Genes
trpE (QC631_001665): anthranilate synthase component I [K01657; EC 4.1.3.27]
pilG (QC631_023610): twitching motility two-component system response regulator PilG [K02657]
csrA (QC631_010010): carbon storage regulator [K03563]
csrA (QC631_018200): carbon storage regulator [K03563]
crp (QC631_001690): CRP/FNR family transcriptional regulator, cyclic AMP receptor protein [K10914]
fleQ (QC631_017815): sigma-54 dependent transcriptional regulator, flagellar regulatory protein [K10941]
tssC (QC631_009260): type VI secretion system protein ImpC [K11900]
tssC (QC631_010275): type VI secretion system protein ImpC [K11900]
tssB (QC631_009265): type VI secretion system protein ImpB [K11901]
tssB (QC631_010270): type VI secretion system protein ImpB [K11901]
tssH (QC631_009240): type VI secretion system protein VasG [K11907]
tssH (QC631_010295): type VI secretion system protein VasG [K11907]
